Organism: Tarenaya hassleriana
Source: MapMan bin assignment (PLAZA 5.0)

Genes assigned to this bin (1):
- THA.LOC104805796

MapMan bin: Cell cycle organisation > cytokinesis > cell-plate formation > SNARE cell-plate vesicle fusion complex > Qa-SNARE component KNOLLE
Identifier: 13.4.2.3.1
Parent bin: Cell cycle organisation > cytokinesis > cell-plate formation > SNARE cell-plate vesicle fusion complex
